MapMan bin: Protein modification > phosphorylation > CMGC protein kinase superfamily > CDK protein kinase families > protein kinase (CDKE/CDK8)
Species: Chlamydomonas reinhardtii
Database: MapMan bin assignment (PLAZA 5.0)
Identifier: 18.4.3.1.5
Parent bin: Protein modification > phosphorylation > CMGC protein kinase superfamily > CDK protein kinase families

Genes assigned to this bin (1):
- CHLRE_04g213904v5 (uncharacterized protein)
